EMBL GEMs Bacillus cecembensis DSM 21993: Valine, leucine, and isoleucine metabolism
Organism: Bacillus cecembensis DSM 21993
20 reactions and 16 genes.
The model file names no subsystems; reactions are grouped by the subsystem or pathway that their identifiers have in BiGG, VMH, KEGG or MetaCyc, so a group may be only a fragment of its pathway.

1. 3-hydroxyisobutyryl-CoA hydrolase, EC 3.1.2.4
   H2O + (S)-3-Hydroxyisobutyryl-CoA -> Coenzyme A + H+ + 3-Hydroxy-2-methylpropanoate  (cytosol)

2. 3-hydroxyisobutyrate dehydrogenase, EC 1.1.1.35
   Nicotinamide adenine dinucleotide + 3-Hydroxy-2-methylpropanoate -> H+ + Nicotinamide adenine dinucleotide - reduced + (S)-Methylmalonate semialdehyde  (cytosol)

3. Acetolactate synthase, EC 2.2.1.6
   H+ + 2 Pyruvate -> (S)-2-Acetolactate + CO2  (cytosol)
   Genes: WP_057983181.1 and WP_057983183.1

4. Ketol-acid reductoisomerase (2,3-dihydroxy-3-methylbutanoate), EC 1.1.1.86
   (R)-2,3-Dihydroxy-3-methylbutanoate + Nicotinamide adenine dinucleotide phosphate <-> (S)-2-Acetolactate + H+ + Nicotinamide adenine dinucleotide phosphate - reduced  (cytosol)
   Genes: WP_057983185.1

5. Acyl CoA dehydrogenase  isobutyryl CoA, EC 1.3.99.2
   O2 + 2 Isobutyryl-CoA -> 2 H2O + 2 2-Methylprop-2-enoyl-CoA  (cytosol)
   Genes: WP_057983626.1 or WP_057986674.1 or WP_057989585.1

6. Dihydroxy-acid dehydratase (2,3-dihydroxy-3-methylbutanoate), EC 4.2.1.9
   (R)-2,3-Dihydroxy-3-methylbutanoate -> 3-Methyl-2-oxobutanoate + H2O  (cytosol)
   Genes: WP_057983179.1

7. 2-isopropylmalate synthase, EC 2.3.3.13
   3-Methyl-2-oxobutanoate + Acetyl-CoA + H2O -> 3-Carboxy-3-hydroxy-4-methylpentanoate + Coenzyme A + H+  (cytosol)
   Genes: WP_057983411.1 or WP_057989728.1

8. 2-isopropylmalate hydratase, EC 4.2.1.33
   2-Isopropylmaleate + H2O <-> 3-Carboxy-3-hydroxy-4-methylpentanoate  (cytosol)
   Genes: WP_057983189.1 and WP_057983191.1

9. Valine dehydrogenase, EC 1.4.1.23, 1.4.1.9
   H2O + Nicotinamide adenine dinucleotide + L-Valine <-> 3-Methyl-2-oxobutanoate + H+ + Nicotinamide adenine dinucleotide - reduced + Ammonium  (cytosol)
   Genes: WP_057987825.1

10. Valine transaminase, EC 2.6.1.6
   2-Oxoglutarate + L-Valine <-> 3-Methyl-2-oxobutanoate + L-Glutamate  (cytosol)
   Genes: WP_057982064.1

11. Isoleucine transaminase, EC 2.6.1.42
   2-Oxoglutarate + L-Isoleucine <-> (S)-3-Methyl-2-oxopentanoate + L-Glutamate  (cytosol)
   Genes: WP_057982064.1

12. Leucine transaminase, EC 2.6.1.67
   2-Oxoglutarate + L-Leucine <-> 4-Methyl-2-oxopentanoate + L-Glutamate  (cytosol)
   Genes: WP_057982064.1

13. L leucine dehydrogenase, EC 1.4.1.9
   H2O + L-Leucine + Nicotinamide adenine dinucleotide <-> 4-Methyl-2-oxopentanoate + H+ + Nicotinamide adenine dinucleotide - reduced + Ammonium  (cytosol)
   Genes: WP_057987825.1

14. 3-isopropylmalate dehydrogenase, EC 1.1.1.85
   3-Carboxy-2-hydroxy-4-methylpentanoate + Nicotinamide adenine dinucleotide -> 3-Carboxy-4-methyl-2-oxopentanoate + H+ + Nicotinamide adenine dinucleotide - reduced  (cytosol)
   Genes: WP_057983187.1

15. 2-Oxo-4-methyl-3-carboxypentanoate decarboxylation, EC 1.1.1.85
   3-Carboxy-4-methyl-2-oxopentanoate + H+ -> 4-Methyl-2-oxopentanoate + CO2  (cytosol)
   Genes: none (spontaneous)

16. 3-isopropylmalate dehydratase, EC 4.2.1.33
   3-Carboxy-2-hydroxy-4-methylpentanoate <-> 2-Isopropylmaleate + H2O  (cytosol)
   Genes: WP_057983189.1 and WP_057983191.1

17. L-threonine deaminase, EC 4.3.1.19
   L-Threonine -> 2-Oxobutanoate + Ammonium  (cytosol)
   Genes: WP_057985506.1 or WP_057986627.1

18. 2-aceto-2-hydroxybutanoate synthase, EC 2.2.1.6
   2-Oxobutanoate + H+ + Pyruvate -> (S)-2-Aceto-2-hydroxybutanoate + CO2  (cytosol)
   Genes: WP_057983181.1 and WP_057983183.1

19. Ketol-acid reductoisomerase (2-Acetolactate), EC 1.1.1.86
   (S)-2-Aceto-2-hydroxybutanoate + H+ + Nicotinamide adenine dinucleotide phosphate - reduced <-> (R)-2,3-Dihydroxy-3-methylpentanoate + Nicotinamide adenine dinucleotide phosphate  (cytosol)
   Genes: WP_057983185.1

20. Dihydroxy-acid dehydratase (2,3-dihydroxy-3-methylpentanoate), EC 4.2.1.9
   (R)-2,3-Dihydroxy-3-methylpentanoate -> (S)-3-Methyl-2-oxopentanoate + H2O  (cytosol)
   Genes: WP_057983179.1

Genes: WP_057983181.1, WP_057983183.1, WP_057983626.1, WP_057986674.1, WP_057989585.1, WP_057983179.1, WP_057982064.1, WP_057983187.1, WP_057983189.1, WP_057983191.1, WP_057983411.1, WP_057989728.1, WP_057983185.1, WP_057987825.1, WP_057985506.1, WP_057986627.1